Gut microbiome atlas model msp_1886: genome-scale metabolic model of Atopobiaceae sp1 (metagenomic species pangenome msp_1886)
An automatically built model of a metagenomic species pangenome from the Human Gut Microbiome Atlas. It has no gene rules.

The model has 1007 reactions, 1076 metabolites and 0 genes. Metabolites by compartment: cytosol 944, boundary 131, extracellularC 1.
The model file names no subsystems; reactions are grouped by the subsystem or pathway that their identifiers have in BiGG, VMH, KEGG or MetaCyc, so a group may be only a fragment of its pathway.

Subsystems (reactions, genes):
- Reactions with no subsystem: 258, 0
- Transport: 142, 0
- Exchange and demand reactions: 122, 0
- Purine metabolism: 47, 0
- Pyrimidine metabolism: 30, 0
- Fatty acid biosynthesis: 20, 0
- Cysteine and methionine metabolism: 19, 0
- Glycolysis / Gluconeogenesis: 17, 0
- Galactose metabolism: 15, 0
- Aminoacyl-tRNA biosynthesis: 14, 0
- Starch and sucrose metabolism: 13, 0
- Glycine, serine and threonine metabolism: 13, 0
- Arginine and proline metabolism: 13, 0
- Porphyrin and chlorophyll metabolism: 11, 0
- Nicotinate and nicotinamide metabolism: 11, 0
- Alanine, aspartate and glutamate metabolism: 10, 0
- Glycerolipid metabolism: 10, 0
- Terpenoid backbone biosynthesis: 10, 0
- Lysine biosynthesis: 9, 0
- Pantothenate and CoA biosynthesis: 8, 0
- Pyruvate metabolism: 8, 0
- Amino sugar and nucleotide sugar metabolism: 8, 0
- Thiamine metabolism: 8, 0
- Phenylalanine, tyrosine and tryptophan biosynthesis: 8, 0
- Pentose phosphate pathway: 8, 0
- Peptidoglycan biosynthesis: 8, 0
- Drug metabolism - other enzymes: 8, 0
- Citrate cycle (TCA cycle): 7, 0
- One carbon pool by folate: 7, 0
- Steroid hormone biosynthesis: 7, 0
- Ubiquinone and other terpenoid-quinone biosynthesis: 6, 0
- Riboflavin metabolism: 5, 0
- Vitamin B6 metabolism: 5, 0
- Pentose and glucuronate interconversions: 5, 0
- Glyoxylate and dicarboxylate metabolism: 5, 0
- Phenylalanine metabolism: 5, 0
- Propanoate metabolism: 5, 0
- Benzoate degradation: 5, 0
- Primary bile acid biosynthesis: 5, 0
- Selenocompound metabolism: 5, 0
- Methane metabolism: 4, 0
- Fructose and mannose metabolism: 4, 0
- Butanoate metabolism: 4, 0
- Taurine and hypotaurine metabolism: 3, 0
- D-Glutamine and D-glutamate metabolism: 3, 0
- Glutathione metabolism: 3, 0
- D-Alanine metabolism: 3, 0
- Cyanoamino acid metabolism: 3, 0
- Glycerophospholipid metabolism: 3, 0
- Valine, leucine and isoleucine degradation: 3, 0
- Histidine metabolism: 3, 0
- Sphingolipid metabolism: 3, 0
- Ascorbate and aldarate metabolism: 2, 0
- Synthesis and degradation of ketone bodies: 2, 0
- Sulfur metabolism: 2, 0
- Carbon fixation in photosynthetic organisms: 2, 0
- Biotin metabolism: 2, 0
- Aminobenzoate degradation: 2, 0
- L-idonate degradation: 2, 0
- Penicillin and cephalosporin biosynthesis: 2, 0
- Steroid biosynthesis: 2, 0
- glycine betaine biosynthesis IV (from glycine): 2, 0
- Nitrogen metabolism: 1, 0
- Streptomycin biosynthesis: 1, 0
- S-methyl-5-thio-alpha-D-ribose 1-phosphate degradation II: 1, 0
- Caprolactam degradation: 1, 0
- L-lysine biosynthesis I: 1, 0
- L-carnitine degradation II: 1, 0
- beta-Alanine metabolism: 1, 0
- Tyrosine metabolism: 1, 0
- methylglyoxal degradation VI: 1, 0
- Tryptophan metabolism: 1, 0
- Folate biosynthesis: 1, 0
- lactose degradation II: 1, 0
- Phenylpropanoid biosynthesis: 1, 0
- Styrene degradation: 1, 0
- acetyl-CoA fermentation to butanoate II: 1, 0
- Biosynthesis of ansamycins: 1, 0
- long-chain fatty acid activation: 1, 0
- Ether lipid metabolism: 1, 0
- vancomycin resistance I: 1, 0
- Biosynthesis of unsaturated fatty acids: 1, 0
- enterobacterial common antigen biosynthesis: 1, 0
- spermine and spermidine degradation I: 1, 0
- superpathway of phospholipid biosynthesis I (bacteria): 1, 0
- Flavone and flavonol biosynthesis: 1, 0
- Phosphonate and phosphinate metabolism: 1, 0
- ketogluconate metabolism: 1, 0
- ATP biosynthesis: 1, 0
- L-leucine degradation I: 1, 0

Biomass reaction Biomass_Bacteria: 54.613 H2O + 59.98 ATP + 0.001787 NAD + 4.5e-05 NADH + 0.000335 NADPH + 0.000112 NADP + 0.000168 CoA + 0.01128 NH3 + 0.000223 FAD + 0.000223 Pyridoxal phosphate + 0.000223 S-Adenosyl-L-methionine + 0.000279 Acetyl-CoA + 0.2557 L-Glutamate + 0.000223 Heme + 0.003008 Mn2+ + 0.5953 Glycine + 0.003008 Zn2+ + 0.4991 L-Alanine + 0.2091 GTP + 0.3334 L-Lysine + 0.2342 L-Aspartate + 0.000223 GSH + 0.00376 Sulfate + 0.2874 L-Arginine + 0.1298 CTP + 0.2557 L-Glutamine + 0.2097 L-Serine + 0.000223 TPP + 0.003008 Cu2+ + 0.1493 L-Methionine + 0.1401 UTP + 0.004512 Ca2+ + 0.05523 L-Tryptophan + 0.18 L-Phenylalanine + 0.134 L-Tyrosine + 3.1e-05 Malonyl-CoA + 9.8e-05 Succinyl-CoA + 0.08899 L-Cysteine + 0.000223 Tetrahydrofolate + 0.004512 Cl- + 0.4378 L-Leucine + 0.02481 dATP + 0.03327 Putrescine + 0.0921 L-Histidine + 0.000223 5-10-Methylenetetrahydrofolate + 0.2148 L-Proline + 0.2342 L-Asparagine + 0.003008 Co2+ + 0.4119 L-Valine + 0.2465 L-Threonine + 0.000223 10-Formyltetrahydrofolate + 0.000223 Chorismate + 0.000223 Riboflavin + 0.02561 dGTP + 0.007519 Mg + 0.006744 Spermidine + 0.2823 L-Isoleucine + 0.000223 5-Methyltetrahydrofolate + 0.02561 dCTP + 0.02481 TTP + 0.000223 Siroheme + 5.5e-05 Bactoprenyl diphosphate + 0.006767 Fe2+ + 0.006767 fe3 + 0.001345 two linked disacharide tripeptide murein units (uncrosslinked, middle of chain) + 0.000605 two disacharide linked murein units, tripeptide crosslinked tetrapeptide (A2pm->D-ala) (middle of chain) + 0.005381 two linked disacharide tetrapeptide murein units (uncrosslinked, middle of chain) + 0.005448 two disacharide linked murein units, tetrapeptide corsslinked tetrapeptide (A2pm->D-ala) (middle of chain) + 0.000673 three disacharide linked murein units (tetrapeptide crosslinked tetrapeptide (A2pm->D-ala) & tetrapeptide corsslinked tetrapeptide (A2pm->D-ala)) (middle of chain) => 59.81 ADP + 58.8062 Phosphate + 0.7498 PPi + 59.81 H+ + Biomass